Organism: Propionibacterium acidifaciens F0233. Proteins placed by automatic annotation (unreviewed entries).

Sub-pathway: (S)-dihydroorotate from bicarbonate
Step 1 of 3: carbamoyl-phosphate synthase (glutamine-hydrolyzing) (EC 6.3.5.5); glutaminase (EC 3.5.1.2). Genes: carA (HMPREF0682_1776, U2PZA0)
  hydrogencarbonate + L-glutamine + 2 ATP + H2O = carbamoyl phosphate + L-glutamate + 2 ADP + phosphate + 2 H(+) [RHEA:18633]
  L-glutamine + H2O = L-glutamate + NH4(+) [RHEA:15889]
Step 1 of 3: carbamoyl-phosphate synthase (glutamine-hydrolyzing) (EC 6.3.5.5); carbamoyl-phosphate synthase (ammonia) (EC 6.3.4.16). Genes: carB (HMPREF0682_1775, U2PEY9)
  hydrogencarbonate + L-glutamine + 2 ATP + H2O = carbamoyl phosphate + L-glutamate + 2 ADP + phosphate + 2 H(+) [RHEA:18633]
  hydrogencarbonate + NH4(+) + 2 ATP = carbamoyl phosphate + 2 ADP + phosphate + 2 H(+) [RHEA:18029]
Step 2 of 3: aspartate carbamoyltransferase (EC 2.1.3.2). Genes: pyrB (HMPREF0682_1176, U2SFF8)
  carbamoyl phosphate + L-aspartate = N-carbamoyl-L-aspartate + phosphate + H(+) [RHEA:20013]
Step 3 of 3: dihydroorotase (EC 3.5.2.3). Genes: pyrC (HMPREF0682_0638, U2RV12)
  (S)-dihydroorotate + H2O = N-carbamoyl-L-aspartate + H(+) [RHEA:24296]

Sub-pathway: orotate from (S)-dihydroorotate (quinone route)
Step 1 of 1: dihydroorotate dehydrogenase (quinone) (EC 1.3.5.2). Genes: pyrD (HMPREF0682_1774, U2R610)
  (S)-dihydroorotate + a quinone = orotate + a quinol [RHEA:30187]

Sub-pathway: UMP from orotate
Step 1 of 2: orotate phosphoribosyltransferase (EC 2.4.2.10). Genes: pyrE (HMPREF0682_2345, U2PHB0)
  orotidine 5'-phosphate + diphosphate = orotate + 5-phospho-alpha-D-ribose 1-diphosphate [RHEA:10380]
Step 2 of 2: orotidine-5'-phosphate decarboxylase (EC 4.1.1.23). Genes: pyrF (HMPREF0682_1773, U2PY97)
  orotidine 5'-phosphate + H(+) = UMP + CO2 [RHEA:11596]

Not placed at a step:
Other members. Genes: HMPREF0682_0880 (U2SCJ5)

Pathway: UMP biosynthesis via de novo pathway (pyrimidine metabolism) in Propionibacterium acidifaciens F0233.
